Riboflavin metabolism - Novosphingobium ginsenosidimutans
KEGG pathway ngf00740
Organism: Novosphingobium ginsenosidimutans (Prokaryotes > Bacteria > Alphaproteobacteria > Novosphingobium)
Derived from the reference map by orthology, which does not show that the pathway is active here.
Class: Metabolism > Metabolism of cofactors and vitamins

Riboflavin biosynthesis, plants and bacteria, GTP => riboflavin/FMN/FAD (module M00125, partly present):
1) GTP => 2,5-Diamino-6-(5-phospho-D-ribosylamino)pyrimidin-4(3H)-one. GTP + 4 H2O <=> Formate + 2,5-Diamino-6-(5-phospho-D-ribosylamino)pyrimidin-4(3H)-one + 2 Orthophosphate (R00425, EC 3.5.4.25). Catalysed by GTP cyclohydrolase II: ribA (FRF71_04610); 3,4-dihydroxy 2-butanone 4-phosphate synthase / GTP cyclohydrolase II: ribB (FRF71_13990).
2) 2,5-Diamino-6-(5-phospho-D-ribosylamino)pyrimidin-4(3H)-one => 5-Amino-6-(5'-phosphoribosylamino)uracil. 2,5-Diamino-6-(5-phospho-D-ribosylamino)pyrimidin-4(3H)-one + H2O <=> 5-Amino-6-(5'-phosphoribosylamino)uracil + Ammonia (R03459, EC 3.5.4.26). Catalysed by diaminohydroxyphosphoribosylaminopyrimidine deaminase / 5-amino-6-(5-phosphoribosylamino)uracil reductase: ribD (FRF71_09440).
3) 5-Amino-6-(5'-phosphoribosylamino)uracil => 5-Amino-6-(5'-phospho-D-ribitylamino)uracil. 5-Amino-6-(5'-phospho-D-ribitylamino)uracil + NADP+ <=> 5-Amino-6-(5'-phosphoribosylamino)uracil + NADPH + H+ (R03458, EC 1.1.1.193). Catalysed by diaminohydroxyphosphoribosylaminopyrimidine deaminase / 5-amino-6-(5-phosphoribosylamino)uracil reductase: ribD.
4) 5-Amino-6-(5'-phospho-D-ribitylamino)uracil => 5-Amino-6-(1-D-ribitylamino)uracil. Reaction R07280. No gene is listed for this step.
5) New starting compound: D-Ribulose 5-phosphate => L-3,4-Dihydroxybutan-2-one 4-phosphate. D-Ribulose 5-phosphate <=> L-3,4-Dihydroxybutan-2-one 4-phosphate + Formate (R07281, EC 4.1.99.12). Catalysed by 3,4-dihydroxy 2-butanone 4-phosphate synthase / GTP cyclohydrolase II: ribB.
6) 5-Amino-6-(1-D-ribitylamino)uracil + L-3,4-Dihydroxybutan-2-one 4-phosphate => 6,7-Dimethyl-8-(D-ribityl)lumazine. 5-Amino-6-(1-D-ribitylamino)uracil + L-3,4-Dihydroxybutan-2-one 4-phosphate <=> 6,7-Dimethyl-8-(D-ribityl)lumazine + 2 H2O + Orthophosphate (R04457, EC 2.5.1.78). Catalysed by 6,7-dimethyl-8-ribityllumazine synthase: FRF71_13995.
7) 6,7-Dimethyl-8-(D-ribityl)lumazine => Riboflavin. 2 6,7-Dimethyl-8-(D-ribityl)lumazine <=> Riboflavin + 5-Amino-6-(1-D-ribitylamino)uracil (R00066, EC 2.5.1.9). Catalysed by riboflavin synthase: FRF71_09435.
8) Riboflavin => FMN. ATP + Riboflavin <=> ADP + FMN (R00549, EC 2.7.1.26). Catalysed by riboflavin kinase / FMN adenylyltransferase: FRF71_06720.
9) FMN => FAD. ATP + FMN <=> Diphosphate + FAD (R00161, EC 2.7.7.2). Catalysed by riboflavin kinase / FMN adenylyltransferase: FRF71_06720.

Further reactions:
  Dimethylallyl diphosphate => Dimethylallyl phosphate. Dimethylallyl diphosphate + H2O <=> Dimethylallyl phosphate + Orthophosphate (R12896, EC 3.6.1.-). Catalysed by ADP-ribose diphosphatase: FRF71_00820.
